Pathway: Aminobenzoate degradation - Tautonia plasticadhaerens
KEGG pathway tpla00627
Organism: Tautonia plasticadhaerens (Prokaryotes > Bacteria > Planctomycetota > Tautonia)
Derived from the reference map by orthology, which does not show that the pathway is active here.
Class: Metabolism > Xenobiotics biodegradation and metabolism

## Reactions
  Benzoyl phosphate => Benzoate. Benzoyl phosphate + H2O <=> Benzoate + Orthophosphate (R01421, EC 3.6.1.7). Catalysed by acylphosphatase: acyP (ElP_44160).
  Phenol => 4-Hydroxybenzoate. 4-Hydroxybenzoate <=> Phenol + CO2 (R01238, EC 4.1.1.61). Catalysed by flavin prenyltransferase: ElP_39650.
  Benzonitrile => Benzoate. Benzonitrile + 2 H2O <=> Benzoate + Ammonia (R05591, EC 3.5.5.1). Catalysed by nitrilase: ElP_65410.
